FMN biosynthesis in Desulfovibrio fairfieldensis

Class: Cofactor biosynthesis. Proteins placed by automatic annotation (unreviewed entries).

Sub-pathway: FMN from riboflavin (ATP route)
Step 1 of 1: riboflavin kinase (EC 2.7.1.26); FAD synthase (EC 2.7.7.2). Genes: AXF13_11815 (A0A0X8JLA0)
  riboflavin + ATP = FMN + ADP + H(+) [RHEA:14357]
  FMN + ATP + H(+) = FAD + diphosphate [RHEA:17237]
